Organism: Clostridium frigidicarnis. Proteins placed by automatic annotation (unreviewed entries).

Member: cysteine desulfurase (EC 2.8.1.7). Genes: iscS (SAMN04488528_1002168, A0A1I0VN58)
  (sulfur carrier)-H + L-cysteine = (sulfur carrier)-SH + L-alanine [RHEA:43892]

Pathway: iron-sulfur cluster biosynthesis (cofactor biosynthesis) in Clostridium frigidicarnis.
